Organism: Panacibacter ginsenosidivorans. Proteins placed by automatic annotation (unreviewed entries).

Sub-pathway: D-fructose 6-phosphate from N-acetylneuraminate
Step 5 of 5: glucosamine-6-phosphate deaminase (EC 3.5.99.6). Genes: nagB (FRZ67_05155, A0A5B8V8M7)
  alpha-D-glucosamine 6-phosphate + H2O = beta-D-fructose 6-phosphate + NH4(+) [RHEA:12172]

Pathway: N-acetylneuraminate degradation (amino-sugar metabolism) in Panacibacter ginsenosidivorans.
